Organism: Flavobacterium indicum GPTSA100-9 = DSM 17447. Proteins placed by automatic annotation (unreviewed entries).

Sub-pathway: IMP from hypoxanthine
Step 1 of 1: hypoxanthine phosphoribosyltransferase (EC 2.4.2.8). Genes: hpt (KQS_02690, H8XSE4)
  IMP + diphosphate = hypoxanthine + 5-phospho-alpha-D-ribose 1-diphosphate [RHEA:17973]
  GMP + diphosphate = guanine + 5-phospho-alpha-D-ribose 1-diphosphate [RHEA:25424]

Pathway: IMP biosynthesis via salvage pathway (purine metabolism) in Flavobacterium indicum GPTSA100-9 = DSM 17447.
